# Cellular respiration > oxidative phosphorylation > ATP synthase complex

Organism: Brassica oleracea
Source: MapMan bin assignment (PLAZA 5.0)

Cellular respiration > oxidative phosphorylation > ATP synthase complex > membrane MF0 subcomplex (27):
- BolC1t00960H
- BolC1t02137H
- BolC1t03437H
- BolC1t03447H
- BolC1t03457H
- BolC2t07335H
- BolC3t13802H
- BolC3t17989H
- BolC3t21236H
- BolC4t25651H
- BolC5t34866H
- BolC7t40669H
- BolC7t45207H
- BolC7t45965H
- BolC7t46169H
- BolC8t48656H
- BolC8t50374H
- BolC9t58064H
- BolSC28t60307H
- BolSC28t60309H
- BolSC28t60326H
- BolSC28t60364H
- BolSC28t60365H
- BolSC28t60384H
- BolSC28t60392H
- BolSC28t60418H
- BolSC28t60430H

Cellular respiration > oxidative phosphorylation > ATP synthase complex > peripheral MF1 subcomplex (21):
BolC9t59575H, BolC3t17439H, BolC3t12983H, BolC8t49078H, BolC4t27737H, BolC4t23499H, BolC3t14530H, BolSC28t60351H, BolC3t12982H, BolC9t55786H, BolC2t06557H, BolC9t59576H, BolC6t36474H, BolC6t37702H, BolC4t23195H, BolC7t43607H, BolC2t10854H, BolC3t13201H, BolC2t06329H, BolC9t59206H, BolC1t04251H

Cellular respiration > oxidative phosphorylation > ATP synthase complex > assembly (8):
- BolC7t45617H
- BolC4t27823H
- BolC4t23082H
- BolC4t26350H
- BolC3t14602H
- BolC8t52540H
- BolC1t01767H
- BolC8t47160H

Identifier: 2.4.6
Parent bin: Cellular respiration > oxidative phosphorylation
Child terms with annotated genes: Cellular respiration > oxidative phosphorylation > ATP synthase complex > membrane MF0 subcomplex (27); Cellular respiration > oxidative phosphorylation > ATP synthase complex > peripheral MF1 subcomplex (21); Cellular respiration > oxidative phosphorylation > ATP synthase complex > assembly (8)
